LPS core biosynthesis in Ditibartonella apihabitans

Class: Bacterial outer membrane biogenesis. Proteins placed by automatic annotation (unreviewed entries).

Member: lipid IVA 3-deoxy-D-manno-octulosonic acid transferase (EC 2.4.99.12). Genes: BBC0178_003340 (A0A1U9M958)
  lipid IVA (E. coli) + CMP-3-deoxy-beta-D-manno-octulosonate = alpha-Kdo-(2->6)-lipid IVA (E. coli) + CMP + H(+) [RHEA:28066]
